Starch and sucrose metabolism in Candidatus Bacteroides intestinigallinarum
Subsystem of 2838470.7 (emmamglass/ProbioticsAndWomensHealth), a genome-scale metabolic model of Candidatus Bacteroides intestinigallinarum. It holds 16 reactions and 66 genes.
The model file names no subsystems; reactions are grouped by the subsystem or pathway that their identifiers have in BiGG, VMH, KEGG or MetaCyc, so a group may be only a fragment of its pathway.
The model names genes by KEGG entries, such as kpj:N559_3834. These are probably homologs, not this organism's own genes.

- 6-Phosphosucrose + H2O <-> D-glucose-6-phosphate + D-Fructose in the cytosol. Beta-Fructofuranosidase (EC 3.2.1.26), encoded by kpj:N559_3834 or ppm:PPSC2_12425.
- Sucrose + H2O <-> ALPHA-D-GLUCOSE + FRUCTOSE in the cytosol. R06088 (EC 3.2.1.20, 3.2.1.26, 3.2.1.48), encoded by kpj:N559_3834 or gsr:GS3922_12440 or pbj:VN24_13745 or bcae:A4V03_14780 or boa:Bovatus_02431 or boa:Bovatus_00009 or ppm:PPSC2_12425 or ada:A5CPEGH6_07190 or hor:Hore_19090 or mas:Mahau_2677 or hyj:FHG12_11455 or gwc:GWCH70_0704 or parc:CI960_12325 or ada:A5CPEGH6_07210 or mbas:ALGA_4111 or ruf:TH63_00410 or boa:Bovatus_00960 or boa:Bovatus_04111 or boa:Bovatus_03177.
- Maltose + H2O <-> 2 ALPHA-D-GLUCOSE in the cytosol. maltose glucohydrolase (EC 3.2.1.20), encoded by gsr:GS3922_12440 or pbj:VN24_13745 or bcae:A4V03_14780 or boa:Bovatus_02431 or boa:Bovatus_00009 or ada:A5CPEGH6_07190 or hor:Hore_19090 or mas:Mahau_2677 or hyj:FHG12_11455 or gwc:GWCH70_0704 or parc:CI960_12325 or ada:A5CPEGH6_07210 or mbas:ALGA_4111 or ruf:TH63_00410 or boa:Bovatus_00960 or boa:Bovatus_04111 or boa:Bovatus_03177.
- Brachiose + H2O <-> beta-D-Glucose + ALPHA-D-GLUCOSE in the cytosol. Isomaltose 6-alpha-D-glucanohydrolase (EC 3.2.1.10), encoded by acm:AciX9_0202.
- CELB + H2O <-> 2 beta-D-Glucose in the cytosol. Cellobiose Glucohydrolase (EC 3.2.1.21), encoded by boa:Bovatus_03424 or bxy:BXY_29000 or bxy:BXY_19000 or bcac:CGC64_08345 or xhy:FZ025_16700 or ttu:TERTU_3750 or boa:Bovatus_04381 or bvs:BARVI_10635 or pary:A4V02_09075 or boa:Bovatus_03075 or boa:Bovatus_03064 or bfs:BF9343_2818 or noa:BKM31_32915 or pgo:FSB84_24785 or boa:Bovatus_03146 or boa:Bovatus_02941 or lpk:LACPI_0678 or dys:G7050_14995 or boa:Bovatus_03153 or bis:DXK01_002960 or salh:HMF8227_00894 or boa:Bovatus_04948 or boa:Bovatus_02942 or boa:Bovatus_03683 or bcae:A4V03_00180 or bun:Bun01g_10240.
- FRUCTOSE + ATP <-> ADP + H+ + 6-O-phosphonato-beta-D-fructofuranose in the cytosol. Hexokinase (EC 2.7.1.1, 2.7.1.4), encoded by bme:BMEI1779 or boa:Bovatus_03390 or bxy:BXY_35600 or boa:Bovatus_02430 or bxy:BXY_14300.
- UDPglucuronate + H+ -> UDP-xylose + CO2 in the cytosol. Udp-Glucuronate Decarboxylase (EC 4.1.1.35), encoded by bxy:BXY_06780.
- Glucose-1-phosphate + Amylose <-> Starch + Phosphate in the cytosol. 1,4-alpha-D-Glucan:orthophosphate alpha-D-glucosyltransferase (EC 2.4.1.1), encoded by boa:Bovatus_02217 or let:O77CONTIG1_04657 or boa:Bovatus_01733 or boa:Bovatus_01305 or ttz:FHG85_03040 or cpf:CPF_1087.
- D-Glucoside + H2O <-> ROH + D-Glucose in the cytosol. D-Glucoside glucohydrolase (EC 3.2.1.21), encoded by boa:Bovatus_03424 or bxy:BXY_29000 or bxy:BXY_19000 or bcac:CGC64_08345 or xhy:FZ025_16700 or ttu:TERTU_3750 or boa:Bovatus_04381 or bvs:BARVI_10635 or pary:A4V02_09075 or boa:Bovatus_03075 or boa:Bovatus_03064 or bfs:BF9343_2818 or noa:BKM31_32915 or pgo:FSB84_24785 or boa:Bovatus_03146 or boa:Bovatus_02941 or lpk:LACPI_0678 or dys:G7050_14995 or boa:Bovatus_03153 or bis:DXK01_002960 or salh:HMF8227_00894 or boa:Bovatus_04948 or boa:Bovatus_02942 or boa:Bovatus_03683 or bcae:A4V03_00180 or bun:Bun01g_10240.
- TRHL + H2O <-> 2 D-Glucose in the cytosol. alpha,alpha-Trehalose glucohydrolase (EC 3.2.1.28), no gene assigned.
- UDPglucuronate <-> UDPgalacturonate in the cytosol. UDP glucuronic epimerase (EC 5.1.3.6), encoded by deo:CAY53_10930.
- beta-D-Glucose 1-phosphate <-> beta-D-Glucose 6-phosphate in the cytosol. beta-D-Glucose 1-phosphate 1,6-phosphomutase (EC 5.4.2.6), encoded by dys:G7050_16085 or boa:Bovatus_00236 or bxy:BXY_02520.
- CTP + Glucose-1-phosphate <-> CDP-glucose + PPi in the cytosol. Ctp:Alpha-D-Glucose-1-Phosphate Cytidylyltransferase (EC 2.7.7.33), encoded by bfg:BF638R_2597.
- UDP-glucose + 6-O-phosphonato-alpha-D-glucopyranose <-> UDP + Trehalose 6-phosphate in the cytosol. Udpglucose:D-Glucose-6-Phosphate 1-Alpha-D-Glucosyltransferase, Nucleus (EC 2.4.1.15), encoded by boa:Bovatus_02420.
- Trehalose 6-phosphate + H2O <-> TRHL + Phosphate in the cytosol. R06228 (EC 3.1.3.12), encoded by msao:MYCSP_02465 or boa:Bovatus_02420.
- ATP + Glucose-1-phosphate -> ADPglucose + PPi in the cytosol. Adenosine Diphosphate Glucose Pyrophosphorylase (EC 2.7.7.27), encoded by psez:HME7025_01977.

Genes: bme:BMEI1779, boa:Bovatus_03390, bxy:BXY_35600, boa:Bovatus_02430, bxy:BXY_14300, kpj:N559_3834, ppm:PPSC2_12425, gsr:GS3922_12440, pbj:VN24_13745, bcae:A4V03_14780, boa:Bovatus_02431, boa:Bovatus_00009, ada:A5CPEGH6_07190, hor:Hore_19090, mas:Mahau_2677, hyj:FHG12_11455, gwc:GWCH70_0704, parc:CI960_12325, ada:A5CPEGH6_07210, mbas:ALGA_4111, ruf:TH63_00410, boa:Bovatus_00960, boa:Bovatus_04111, boa:Bovatus_03177, bxy:BXY_06780, boa:Bovatus_02217, let:O77CONTIG1_04657, boa:Bovatus_01733, boa:Bovatus_01305, ttz:FHG85_03040, cpf:CPF_1087, boa:Bovatus_03424, bxy:BXY_29000, bxy:BXY_19000, bcac:CGC64_08345, xhy:FZ025_16700, ttu:TERTU_3750, boa:Bovatus_04381, bvs:BARVI_10635, pary:A4V02_09075, boa:Bovatus_03075, boa:Bovatus_03064, bfs:BF9343_2818, noa:BKM31_32915, pgo:FSB84_24785, boa:Bovatus_03146, boa:Bovatus_02941, lpk:LACPI_0678, dys:G7050_14995, boa:Bovatus_03153, bis:DXK01_002960, salh:HMF8227_00894, boa:Bovatus_04948, boa:Bovatus_02942, boa:Bovatus_03683, bcae:A4V03_00180, bun:Bun01g_10240, deo:CAY53_10930, acm:AciX9_0202, dys:G7050_16085, boa:Bovatus_00236, bxy:BXY_02520, bfg:BF638R_2597, msao:MYCSP_02465, boa:Bovatus_02420, psez:HME7025_01977